AGORA2 Bifidobacterium longum ERR2230052: Pentose and glucuronate interconversions
Organism: Bifidobacterium longum ERR2230052
4 reactions and 5 genes.

- L-arabinitol + NADP+ <-> L-arabinose + H+ + NADPH in the cytosol. L-arabinitol:NADP oxidoreductase (EC 1.1.1.21), encoded by ERR2230052.contigs.RAST.CDS.1045 or ERR2230052.contigs.RAST.CDS.1835.
- L-arabinose <-> L-Ribulose in the cytosol. L-arabinose isomerase (EC 5.3.1.4), encoded by ERR2230052.contigs.RAST.CDS.1322.
- L-Ribulose 5-phosphate <-> D-xylulose 5-phosphate(2-) in the cytosol. L-ribulose-phosphate 4-epimerase (EC 5.1.3.4), encoded by ERR2230052.contigs.RAST.CDS.1323.
- aldehydo-D-xylose <-> D-xylulose in the cytosol. xylose isomerase (EC 5.3.1.5), encoded by ERR2230052.contigs.RAST.CDS.1039.

Genes: ERR2230052.contigs.RAST.CDS.1045, ERR2230052.contigs.RAST.CDS.1835, ERR2230052.contigs.RAST.CDS.1322, ERR2230052.contigs.RAST.CDS.1323, ERR2230052.contigs.RAST.CDS.1039